Organism: Physcomitrium patens
Source: MapMan bin assignment (MapMan store resource 542)

Genes assigned to this bin (1):
- pp3c17_20000v3.1

MapMan bin: Chromatin organisation > post-translational histone modification > histone acetylation > NuA4 histone acetyltransferase complex > assembly platform > assembly platform component TRA1
Identifier: 12.3.2.1.2.2
Parent bin: Chromatin organisation > post-translational histone modification > histone acetylation > NuA4 histone acetyltransferase complex > assembly platform
